# Gastric cancer - Panthera leo (lion)
KEGG pathway plez05226
Organism: Panthera leo (lion) (Eukaryotes > Animals > Mammals > Carnivora)
Genes are placed on KEGG's reference pathway by orthology. The organism may not use every step.
Class: Human Diseases > Cancer: specific types

## Interactions and regulation (reference wiring, genes placed by orthology)
Key: -> activation, -| inhibition, => induced expression, =| repressed expression, --- binding, -+- dissociation, ..> indirect effect, -/- lost interaction, ... state change.
CDX2 => MUC2; CDH17; REG4; ABCB1
CDX2 =| SHH
WNT1 group (WNT1, WNT2, WNT2B, WNT4, WNT5A, WNT5B, WNT6, WNT7A, WNT7B, WNT8A, WNT9B, WNT9A, WNT10B, WNT10A, WNT11, WNT16) -> the complex of LRP5/LRP6 + FZD1 group (FZD1, FZD7, FZD2, FZD3, FZD4, FZD8, FZD5, FZD6, FZD10, FZD9)
FZD1 group -> DVL2/DVL1/DVL3
DVL2/DVL1/DVL3 --- FRAT2
DVL2/DVL1/DVL3 -| GSK3B
the complex of AXIN1/AXIN2 + APC2/APC + GSK3B -| the complex of CSNK1A1 + CTNNB1 (phosphorylation)
CTNNB1 -> TCF7/TCF7L2/LEF1
TCF7/TCF7L2/LEF1 => MYC; CCND1
Retinoate/9-cis-Retinoic acid -> the complex of RARB + RXRA/RXRB/RXRG (missing interaction)
TP53 -/- CDKN1A; GADD45G/GADD45B/GADD45A; BAX; BAK1; DDB2; POLK
EGF -> the complex of ERBB2 + EGFR
the complex of ERBB2 + EGFR -> SHC1 group (SHC1, SHC2, SHC3, SHC4); PIK3CA group (PIK3CA, PIK3CD, PIK3CB, PIK3R2, PIK3R1, 122226940 [PIK3R1_2_3])
SHC1 group -> GRB2
GRB2 -> SOS1/SOS2
SOS1/SOS2 -> HRAS/KRAS/NRAS
HRAS/KRAS/NRAS -> BRAF/RAF1
BRAF/RAF1 -> MAP2K1/MAP2K2 (phosphorylation)
MAP2K1/MAP2K2 -> MAPK1/MAPK3 (phosphorylation)
PIK3CA group -> Phosphatidylinositol-3,4,5-trisphosphate
Phosphatidylinositol-3,4,5-trisphosphate -> AKT2/AKT3/AKT1
AKT2/AKT3/AKT1 -> MTOR (indirect effect)
AKT2/AKT3/AKT1 -| TP53 (phosphorylation)
TP53 -| BCL2
MTOR -> RPS6KB2/RPS6KB1
TERT -> DNA
TGFB1/TGFB2/TGFB3 -> the complex of TGFBR1 + TGFBR2
the complex of TGFBR1 + TGFBR2 -/- SMAD2/SMAD3
SMAD2/SMAD3 --- SMAD4
SMAD2/SMAD3 => 122205666 [CDKN2B]; CDKN1A (missing interaction)
CDKN1B -| the complex of CCNE1/CCNE2 + CDK2 (missing interaction)
the complex of CCNE1/CCNE2 + CDK2 phosphorylates RB1
RB1 -+- E2F1/E2F2/E2F3
CDH1/122207772 [CDH1] --- CTNNA3/CTNNA2/CTNNA1; JUP
CDH1/122207772 [CDH1] --- CTNNB1 (missing interaction)
HGF -> MET
MET -> GRB2; GAB1
GAB1 -> PIK3CA group
AKT2/AKT3/AKT1 -| GSK3B
FGF1 group (FGF1, FGF2, FGF4, FGF3, FGF18, FGF8, FGF22, FGF9, FGF20, FGF17, FGF5, FGF7, FGF6, FGF10, FGF19, FGF21, FGF23) -> FGFR2
FGFR2 -> GRB2; GAB1
TERT -> DNA
TP53 => CDKN1A; GADD45G/GADD45B/GADD45A; BAX; BAK1; DDB2; POLK (missing interaction)

## Genes
WNT2 (122213532): wingless-type MMTV integration site family, member 2 [K00182]
WNT2B (122228411): wingless-type MMTV integration site family, member 2 [K00182]
WNT4 (122228536): wingless-type MMTV integration site family, member 4 [K00408]
WNT5A (122214470): wingless-type MMTV integration site family, member 5 [K00444]
WNT5B (122224081): wingless-type MMTV integration site family, member 5 [K00444]
WNT6 (122228259): wingless-type MMTV integration site family, member 6 [K00445]
WNT7A (122204317): wingless-type MMTV integration site family, member 7 [K00572]
WNT7B (122223763): wingless-type MMTV integration site family, member 7 [K00572]
WNT8A (122200421): protein Wnt-8a [K00714]
PIK3CA (122198690): phosphatidylinositol-4,5-bisphosphate 3-kinase catalytic subunit alpha/beta/delta [K00922; EC 2.7.1.153]
PIK3CD (122227659): phosphatidylinositol-4,5-bisphosphate 3-kinase catalytic subunit alpha/beta/delta [K00922; EC 2.7.1.153]
PIK3CB (122229483): phosphatidylinositol-4,5-bisphosphate 3-kinase catalytic subunit alpha/beta/delta [K00922; EC 2.7.1.153]
WNT9B (122206905): wingless-type MMTV integration site family, member 9 [K01064]
WNT9A (122215870): wingless-type MMTV integration site family, member 9 [K01064]
WNT10B (122225642): wingless-type MMTV integration site family, member 10 [K01357]
WNT10A (122228261): wingless-type MMTV integration site family, member 10 [K01357]
WNT11 (122199936): wingless-type MMTV integration site family, member 11 [K01384]
WNT16 (122210448): wingless-type MMTV integration site family, member 16 [K01558]
APC2 (122213675): (RefSeq) adenomatous polyposis coli protein 2 isoform X1 [K02085]
APC (122224009): (RefSeq) adenomatous polyposis coli protein isoform X1 [K02085]
CTNNB1 (122229389): catenin beta 1 [K02105]
AXIN1 (122209483): axin 1 [K02157]
BAX (122207795): apoptosis regulator BAX [K02159]
BCL2 (122203672): apoptosis regulator Bcl-2 [K02161]
CDK2 (122224672): cyclin-dependent kinase 2 [K02206; EC 2.7.11.22]
FZD2 (122206567): frizzled 2 [K02235]
FZD3 (122217657): frizzled 3 [K02329]
DVL2 (122206052): segment polarity protein dishevelled [K02353]
DVL1 (122227077): segment polarity protein dishevelled [K02353]
DVL3 (122230033): segment polarity protein dishevelled [K02353]
FZD4 (122200330): frizzled 4 [K02354]
FZD8 (122224052): frizzled 5/8 [K02375]
FZD5 (122226557): frizzled 5/8 [K02375]
FZD6 (122211069): frizzled 6 [K02376]
FZD1 (122207374): frizzled 1/7 [K02432]
FZD7 (122226499): frizzled 1/7 [K02432]
TCF7 (122217706): transcription factor 7 [K02620]
PIK3R2 (122214173): phosphoinositide-3-kinase regulatory subunit alpha/beta/delta [K02649]
PIK3R1 (122220865): phosphoinositide-3-kinase regulatory subunit alpha/beta/delta [K02649]
122226940: phosphoinositide-3-kinase regulatory subunit alpha/beta/delta [K02649]
HRAS (122199586): GTPase HRas [K02833]
FZD10 (122203612): frizzled 9/10 [K02842]
FZD9 (122209320): frizzled 9/10 [K02842]
LRP5 (122199601): low density lipoprotein receptor-related protein 5/6 [K03068]
LRP6 (122224250): low density lipoprotein receptor-related protein 5/6 [K03068]
GSK3B (122229720): glycogen synthase kinase 3 beta [K03083; EC 2.7.11.26]
FRAT2 (122201940): frequently rearranged in advanced T-cell lymphomas 2 [K03096]
SOS1 (122216393): son of sevenless [K03099]
SOS2 (122222562): son of sevenless [K03099]
WNT1 (122225643): wingless-type MMTV integration site family, member 1 [K03209]
POLK (122221698): DNA polymerase kappa [K03511; EC 2.7.7.7]
EGF (122217951): epidermal growth factor [K04357]
FGF4 (122201097): fibroblast growth factor [K04358]
FGF3 (122201370): fibroblast growth factor [K04358]
FGF18 (122201427): fibroblast growth factor [K04358]
FGF8 (122202129): fibroblast growth factor [K04358]
FGF22 (122213255): fibroblast growth factor [K04358]
FGF9 (122214314): fibroblast growth factor [K04358]
FGF20 (122216856): fibroblast growth factor [K04358]
FGF17 (122216883): fibroblast growth factor [K04358]
FGF5 (122217093): fibroblast growth factor [K04358]
FGF7 (122222062): fibroblast growth factor [K04358]
FGF6 (122225540): fibroblast growth factor [K04358]
FGF10 (122226690): fibroblast growth factor [K04358]
EGFR (122205603): epidermal growth factor receptor [K04361; EC 2.7.10.1]
GRB2 (122207289): growth factor receptor-bound protein 2 [K04364]
BRAF (122212673): B-Raf proto-oncogene serine/threonine-protein kinase [K04365; EC 2.7.11.1]
RAF1 (122203952): RAF proto-oncogene serine/threonine-protein kinase [K04366; EC 2.7.11.1]
MAP2K1 (122221892): mitogen-activated protein kinase kinase 1 [K04368; EC 2.7.12.2]
MAP2K2 (122213780): mitogen-activated protein kinase kinase 2 [K04369; EC 2.7.12.2]
MAPK1 (122203763): mitogen-activated protein kinase 1/3 [K04371; EC 2.7.11.24]
MAPK3 (122209715): mitogen-activated protein kinase 1/3 [K04371; EC 2.7.11.24]
MYC (122211098): Myc proto-oncogene protein [K04377]
AXIN2 (122206748): axin 2 [K04385]
TGFBR2 (122230037): TGF-beta receptor type-2 [K04388; EC 2.7.11.30]
GADD45G (122205079): growth arrest and DNA-damage-inducible protein [K04402]
GADD45B (122213261): growth arrest and DNA-damage-inducible protein [K04402]
GADD45A (122227766): growth arrest and DNA-damage-inducible protein [K04402]
TP53 (122206426): tumor protein p53 [K04451]
AKT2 (122209105): RAC serine/threonine-protein kinase [K04456; EC 2.7.11.1]
AKT3 (122212478): RAC serine/threonine-protein kinase [K04456; EC 2.7.11.1]
AKT1 (122223188): RAC serine/threonine-protein kinase [K04456; EC 2.7.11.1]
TCF7L2 (122202378): transcription factor 7-like 2 [K04491]
LEF1 (122217968): lymphoid enhancer-binding factor 1 [K04492]
SMAD2 (122203814): mothers against decapentaplegic homolog 2 [K04500]
SMAD4 (122204203): mothers against decapentaplegic homolog 4 [K04501]
CCND1 (122199681): G1/S-specific cyclin-D1 [K04503]
TGFBR1 (122205665): TGF-beta receptor type-1 [K04674; EC 2.7.11.30]
122205666: cyclin-dependent kinase inhibitor 2B [K04685]
RPS6KB2 (122199733): ribosomal protein S6 kinase beta [K04688; EC 2.7.11.1]
RPS6KB1 (122207376): ribosomal protein S6 kinase beta [K04688; EC 2.7.11.1]
ERBB2 (122206411): receptor tyrosine-protein kinase erbB-2 [K05083; EC 2.7.10.1]
FGFR2 (122201878): fibroblast growth factor receptor 2 [K05093; EC 2.7.10.1]
MET (122210195): proto-oncogene tyrosine-protein kinase Met [K05099; EC 2.7.10.1]
HGF (122206900): hepatocyte growth factor [K05460]
ABCB1 (122207127): ATP-binding cassette, subfamily B (MDR/TAP), member 1 [K05658; EC 7.6.2.2]
122207772: cadherin 1, type 1, E-cadherin [K05689]
CDH1 (122208451): cadherin 1, type 1, E-cadherin [K05689]
CTNNA3 (122202139): (RefSeq) catenin alpha-3 isoform X1 [K05691]
CTNNA2 (122216251): (RefSeq) catenin alpha-2 isoform X1 [K05691]
CTNNA1 (122218240): (RefSeq) catenin alpha-1 isoform X1 [K05691]
SHC1 (122211751): SHC-transforming protein 1 [K06279]
RB1 (122206562): retinoblastoma-associated protein [K06618]
E2F3 (122219520): transcription factor E2F3 [K06620]
CDKN1B (122224265): cyclin-dependent kinase inhibitor 1B [K06624]
CDKN1A (122219837): cyclin-dependent kinase inhibitor 1A [K06625]
CCNE1 (122208564): G1/S-specific cyclin-E1 [K06626]
CCNE2 (122211278): G1/S-specific cyclin-E1 [K06626]
CDH17 (122210698): cadherin 17, LI cadherin [K06811]
MTOR (122228743): serine/threonine-protein kinase mTOR [K07203; EC 2.7.11.1]
KRAS (122224356): GTPase KRas [K07827]
NRAS (122228482): GTPase NRas [K07828]
RXRA (122205286): retinoid X receptor alpha [K08524]
RXRB (122219759): retinoid X receptor beta [K08525]
RXRG (122212001): retinoid X receptor gamma [K08526]
RARB (122198446): retinoic acid receptor beta [K08528]
MLH1 (122229432): DNA mismatch repair protein MLH1 [K08734]
CSNK1A1 (122226405): casein kinase 1, alpha [K08957; EC 2.7.11.1]
E2F2 (122227484): transcription factor E2F2 [K09389]
GAB1 (122217827): GRB2-associated-binding protein 1 [K09593]
JUP (122206520): junction plakoglobin [K10056]
DDB2 (122199249): DNA damage-binding protein 2 [K10140]
MUC2 (122201378): mucin-2 [K10955]
TERT (122198720): telomerase reverse transcriptase [K11126; EC 2.7.7.49]
SHH (122213247): sonic hedgehog [K11988]
TGFB1 (122207606): transforming growth factor beta-1 [K13375]
TGFB2 (122211883): transforming growth factor beta-2 [K13376]
TGFB3 (122222962): transforming growth factor beta-3 [K13377]
BAK1 (122219783): Bcl-2 homologous antagonist/killer [K14021]
SHC2 (122213645): SHC-transforming protein 2 [K17447]
SHC3 (122204960): SHC-transforming protein 3 [K17448]
SHC4 (122222065): SHC-transforming protein 4 [K17449]
E2F1 (122215649): transcription factor E2F1 [K17454]
FGF1 (122219624): fibroblast growth factor 1 [K18496]
FGF2 (122218441): fibroblast growth factor 2 [K18497]
CDX2 (122198806): homeobox protein CDX2 [K22234]
REG4 (122227688): regenerating islet-derived protein 4 [K22244]
FGF23 (122225538): fibroblast growth factor 23 [K22428]
FGF21 (122208967): fibroblast growth factor 21 [K22429]
FGF19 (122201369): fibroblast growth factor 19 [K22603]
SMAD3 (122221884): mothers against decapentaplegic homolog 3 [K23605]
